Lipid IV(A) biosynthesis in Pseudohaemophilus paraphrohaemolyticus

Class: Glycolipid biosynthesis. Proteins placed by automatic annotation (unreviewed entries).

Sub-pathway: lipid IV(A) from (3R)-3-hydroxytetradecanoyl-[acyl-carrier-protein] and UDP-N-acetyl-alpha-D-glucosamine
Step 1 of 6: acyl-[acyl-carrier-protein]--UDP-N-acetylglucosamine O-acyltransferase (EC 2.3.1.129). Genes: lpxA (DPV92_02650, A0A369ZW40)
  a (3R)-hydroxyacyl-[ACP] + UDP-N-acetyl-alpha-D-glucosamine = a UDP-3-O-[(3R)-3-hydroxyacyl]-N-acetyl-alpha-D-glucosamine + holo-[ACP] [RHEA:67812]
Step 2 of 6: UDP-3-O-acyl-N-acetylglucosamine deacetylase (EC 3.5.1.108). Genes: lpxC (DPV92_08865, A0A369ZM41)
  a UDP-3-O-[(3R)-3-hydroxyacyl]-N-acetyl-alpha-D-glucosamine + H2O = a UDP-3-O-[(3R)-3-hydroxyacyl]-alpha-D-glucosamine + acetate [RHEA:67816]
Step 4 of 6: UDP-2,3-diacylglucosamine diphosphatase (EC 3.6.1.54). Genes: lpxH (DPV92_05120, A0A369ZSW6)
  UDP-2-N,3-O-bis[(3R)-3-hydroxytetradecanoyl]-alpha-D-glucosamine + H2O = 2-N,3-O-bis[(3R)-3-hydroxytetradecanoyl]-alpha-D-glucosaminyl 1-phosphate + UMP + 2 H(+) [RHEA:25213]
Step 6 of 6: tetraacyldisaccharide 4'-kinase (EC 2.7.1.130). Genes: lpxK (DPV92_05260, A0A369ZT35)
  a lipid A disaccharide + ATP = a lipid IVA + ADP + H(+) [RHEA:67840]
